MapMan bin: Protein biosynthesis > organelle machinery > mitochondrial ribosome > mitochondrial ribosome-associated proteins
Species: Petunia axillaris
Database: MapMan bin assignment (PLAZA 5.0)
Identifier: 17.7.1.3
Parent bin: Protein biosynthesis > organelle machinery > mitochondrial ribosome
Child terms with annotated genes: Protein biosynthesis > organelle machinery > mitochondrial ribosome > mitochondrial ribosome-associated proteins > regulatory protein (PNM1) (1); Protein biosynthesis > organelle machinery > mitochondrial ribosome > mitochondrial ribosome-associated proteins > regulatory protein (PPR336) (1); Protein biosynthesis > organelle machinery > mitochondrial ribosome > mitochondrial ribosome-associated proteins > ribosome biogenesis GTPase (SIN2) (2)

Protein biosynthesis > organelle machinery > mitochondrial ribosome > mitochondrial ribosome-associated proteins > regulatory protein (PNM1) (1):
Peaxi162Scf00201g00422

Protein biosynthesis > organelle machinery > mitochondrial ribosome > mitochondrial ribosome-associated proteins > regulatory protein (PPR336) (1):
Peaxi162Scf00203g00126

Protein biosynthesis > organelle machinery > mitochondrial ribosome > mitochondrial ribosome-associated proteins > ribosome biogenesis GTPase (SIN2) (2):
Peaxi162Scf00130g00422, Peaxi162Scf00109g00129
